# Protein modification > lipidation > glycophosphatidylinositol (GPI) anchor addition > GPI pre-assembly > GPI N-acetylglucosamine transferase complex > component PIG-C

Organism: Tarenaya hassleriana
Source: MapMan bin assignment (PLAZA 5.0)

Genes assigned to this bin (1):
- THA.LOC104798565

Identifier: 18.3.4.1.1.2
Parent bin: Protein modification > lipidation > glycophosphatidylinositol (GPI) anchor addition > GPI pre-assembly > GPI N-acetylglucosamine transferase complex
